Pathway: Fluorobenzoate degradation - Gordonia phthalatica
KEGG pathway goq00364
Organism: Gordonia phthalatica (Prokaryotes > Bacteria > Actinomycetota > Gordonia)
Derived from the reference map by orthology, which does not show that the pathway is active here.
Only part of this genome's gene assignments is listed here.
Class: Metabolism > Xenobiotics biodegradation and metabolism

Reactions:
* 2-Bromomaleylacetate => 2-Maleylacetate. 2-Bromomaleylacetate + NADH + H+ <=> 2-Maleylacetate + NAD+ + Bromide (R07781, EC 1.3.1.32). Catalysed by maleylacetate reductase: ACH46_10780.
* 3-Fluorocatechol => 2-Fluoro-cis,cis-muconate. 3-Fluorocatechol + Oxygen <=> 2-Fluoro-cis,cis-muconate (R08114, EC 1.13.11.1). Catalysed by catechol 1,2-dioxygenase: ACH46_01640.
* 4-Fluorocatechol => 3-Fluoro-cis,cis-muconate. 4-Fluorocatechol + Oxygen <=> 3-Fluoro-cis,cis-muconate (R08115, EC 1.13.11.1). Catalysed by catechol 1,2-dioxygenase: ACH46_01640.
